Organism: Solanum tuberosum
Source: MapMan bin assignment (Mercator4 v7, UniTato)

Genes assigned to this bin (1):
- Soltu.DM.02G023940

MapMan bin: 29 > 3 > 1 > 1
Identifier: 29.3.1.1
Parent bin: 29 > 3 > 1
